One subsystem of Gut microbiome atlas model msp_0462, a genome-scale metabolic model of unclassified Ruminococcaceae (metagenomic species pangenome msp_0462): 6 reactions.
The model file names no subsystems; reactions are grouped by the subsystem or pathway that their identifiers have in BiGG, VMH, KEGG or MetaCyc, so a group may be only a fragment of its pathway.

- 2 6-7-Dimethyl-8--1-D-ribityllumazine → Riboflavin + 4--1-D-Ribitylamino-5-aminouracil in the cytosol. 6,7-Dimethyl-8-(1-D-ribityl)lumazine:6,7-dimethyl-8-(1-D-ribityl) (EC 2.5.1.9), no gene assigned.
- ATP + Riboflavin → ADP + FMN in the cytosol. ATP:riboflavin 5'-phosphotransferase (EC 2.7.1.26), no gene assigned.
- ATP + FMN → PPi + FAD in the cytosol. ATP:FMN adenylyltransferase (EC 2.7.7.2), no gene assigned.
- H2O + H+ + 2,5-Diamino-6-(5'-phosphoribosylamino)-4-pyrimidineone → NH3 + 5-Amino-6--5-phosphoribosylaminouracil in the cytosol. 2,5-Diamino-6-hydroxy-4-(5-phosphoribosylamino)-pyrimidine (EC 3.5.4.26), no gene assigned.
- NADPH + H+ + 5-Amino-6--5-phosphoribosylaminouracil → NADP + 5-Amino-6--5-phosphoribitylaminouracil in the cytosol. 5-amino-6-(5-phosphoribitylamino)uracil:NADP+ 1'-oxidoreductase (EC 1.1.1.193), no gene assigned.
- H2O + 5-Amino-6--5-phosphoribitylaminouracil → Phosphate + H+ + 4--1-D-Ribitylamino-5-aminouracil in the cytosol. pyrimidine phosphatase (EC 3.1.3.-), no gene assigned.

Subsystem: Riboflavin metabolism